Organism: Sinosporangium album. Proteins placed by automatic annotation (unreviewed entries).

Sub-pathway: N-formimidoyl-L-glutamate from L-histidine
Step 1 of 3: histidine ammonia-lyase (EC 4.3.1.3). Genes: SAMN05421505_11196 (A0A1G7ZKT4)
  L-histidine = trans-urocanate + NH4(+) [RHEA:21232]
Step 2 of 3: urocanate hydratase (EC 4.2.1.49). Genes: hutU (SAMN05421505_105175, A0A1G7V8R0)
  4-imidazolone-5-propanoate = trans-urocanate + H2O [RHEA:13101]
Step 3 of 3: imidazolonepropionase (EC 3.5.2.7). Genes: hutI (SAMN05421505_105179, A0A1G7V9A5)
  4-imidazolone-5-propanoate + H2O = N-formimidoyl-L-glutamate [RHEA:23660]

Pathway: L-histidine degradation into L-glutamate (amino-acid degradation) in Sinosporangium album.
